# Protein biosynthesis > ribosome biogenesis > small ribosomal subunit (SSU) > SSU processome > pre-40S ribosomal subunit nuclear assembly

Organism: Populus trichocarpa
Source: MapMan bin assignment (PLAZA 5.0)

Protein biosynthesis > ribosome biogenesis > small ribosomal subunit (SSU) > SSU processome > pre-40S ribosomal subunit nuclear assembly > MPP10 module (6):
LOC7453774 LOC7460224 LOC18097673 LOC7458040 LOC7496007 LOC18107360

Protein biosynthesis > ribosome biogenesis > small ribosomal subunit (SSU) > SSU processome > pre-40S ribosomal subunit nuclear assembly > assembly factor (UTP7) (2):
- LOC18101332 (probable U3 small nucleolar RNA-associated protein 7)
- LOC7463481 (probable U3 small nucleolar RNA-associated protein 7)

Protein biosynthesis > ribosome biogenesis > small ribosomal subunit (SSU) > SSU processome > pre-40S ribosomal subunit nuclear assembly > assembly factor (UTP14) (2):
- LOC7491296 (uncharacterized protein C57A7.06)
- LOC7478845 (uncharacterized protein C57A7.06)

Protein biosynthesis > ribosome biogenesis > small ribosomal subunit (SSU) > SSU processome > pre-40S ribosomal subunit nuclear assembly > assembly factor (UTP11) (2):
LOC18099788, LOC7453744

Protein biosynthesis > ribosome biogenesis > small ribosomal subunit (SSU) > SSU processome > pre-40S ribosomal subunit nuclear assembly > assembly factor (NOC4) (1):
LOC7463361

Protein biosynthesis > ribosome biogenesis > small ribosomal subunit (SSU) > SSU processome > pre-40S ribosomal subunit nuclear assembly > assembly factor (SWA3/RH36) (1):
LOC7460680

Protein biosynthesis > ribosome biogenesis > small ribosomal subunit (SSU) > SSU processome > pre-40S ribosomal subunit nuclear assembly > assembly factor (FAP7) (2):
- LOC7462257 (adenylate kinase isoenzyme 6 homolog)
- LOC7484346 (adenylate kinase isoenzyme 6 homolog)

Protein biosynthesis > ribosome biogenesis > small ribosomal subunit (SSU) > SSU processome > pre-40S ribosomal subunit nuclear assembly > UtpA module (5):
LOC7458238, LOC7497321, LOC7457974, LOC7472654, LOC18097079

Protein biosynthesis > ribosome biogenesis > small ribosomal subunit (SSU) > SSU processome > pre-40S ribosomal subunit nuclear assembly > UtpB module (9):
- LOC18100122 (uncharacterized LOC18100122)
- LOC7475720 (periodic tryptophan protein 2)
- LOC7476885 (U3 small nucleolar RNA-associated protein 18 homolog)
- LOC7477962 (uncharacterized LOC7477962)
- LOC7478120 (periodic tryptophan protein 2)
- LOC7487225 (U3 small nucleolar RNA-associated protein 21 homolog)
- LOC7493908 (protein TORMOZ EMBRYO DEFECTIVE)
- Potri.018G148066
- Potri.019G047300

Protein biosynthesis > ribosome biogenesis > small ribosomal subunit (SSU) > SSU processome > pre-40S ribosomal subunit nuclear assembly > UtpC module (3):
- LOC18107432 (uncharacterized LOC18107432)
- LOC7468378 (uncharacterized LOC7468378)
- LOC18101218 (uncharacterized LOC18101218)

Protein biosynthesis > ribosome biogenesis > small ribosomal subunit (SSU) > SSU processome > pre-40S ribosomal subunit nuclear assembly > assembly factor (ENP1) (2):
LOC18095518, LOC7491026

Protein biosynthesis > ribosome biogenesis > small ribosomal subunit (SSU) > SSU processome > pre-40S ribosomal subunit nuclear assembly > assembly factor (UTP2/NOP14) (1):
- LOC7482254 (uncharacterized LOC7482254)

Protein biosynthesis > ribosome biogenesis > small ribosomal subunit (SSU) > SSU processome > pre-40S ribosomal subunit nuclear assembly > assembly factor (Sof1) (2):
- LOC18106796 (uncharacterized LOC18106796)
- LOC7459966 (uncharacterized LOC7459966)

Protein biosynthesis > ribosome biogenesis > small ribosomal subunit (SSU) > SSU processome > pre-40S ribosomal subunit nuclear assembly > assembly factor (Rrp9/YAO1) (2):
LOC7479128, LOC7486093

Protein biosynthesis > ribosome biogenesis > small ribosomal subunit (SSU) > SSU processome > pre-40S ribosomal subunit nuclear assembly > assembly factor (RRP5) (1):
- LOC7488047 (rRNA biogenesis protein RRP5)

Identifier: 17.1.3.2.1
Parent bin: Protein biosynthesis > ribosome biogenesis > small ribosomal subunit (SSU) > SSU processome
Child terms with annotated genes: Protein biosynthesis > ribosome biogenesis > small ribosomal subunit (SSU) > SSU processome > pre-40S ribosomal subunit nuclear assembly > MPP10 module (6); Protein biosynthesis > ribosome biogenesis > small ribosomal subunit (SSU) > SSU processome > pre-40S ribosomal subunit nuclear assembly > assembly factor (UTP7) (2); Protein biosynthesis > ribosome biogenesis > small ribosomal subunit (SSU) > SSU processome > pre-40S ribosomal subunit nuclear assembly > assembly factor (UTP14) (2); Protein biosynthesis > ribosome biogenesis > small ribosomal subunit (SSU) > SSU processome > pre-40S ribosomal subunit nuclear assembly > assembly factor (UTP11) (2); Protein biosynthesis > ribosome biogenesis > small ribosomal subunit (SSU) > SSU processome > pre-40S ribosomal subunit nuclear assembly > assembly factor (NOC4) (1); Protein biosynthesis > ribosome biogenesis > small ribosomal subunit (SSU) > SSU processome > pre-40S ribosomal subunit nuclear assembly > assembly factor (SWA3/RH36) (1); Protein biosynthesis > ribosome biogenesis > small ribosomal subunit (SSU) > SSU processome > pre-40S ribosomal subunit nuclear assembly > assembly factor (FAP7) (2); Protein biosynthesis > ribosome biogenesis > small ribosomal subunit (SSU) > SSU processome > pre-40S ribosomal subunit nuclear assembly > UtpA module (5); Protein biosynthesis > ribosome biogenesis > small ribosomal subunit (SSU) > SSU processome > pre-40S ribosomal subunit nuclear assembly > UtpB module (9); Protein biosynthesis > ribosome biogenesis > small ribosomal subunit (SSU) > SSU processome > pre-40S ribosomal subunit nuclear assembly > UtpC module (3); Protein biosynthesis > ribosome biogenesis > small ribosomal subunit (SSU) > SSU processome > pre-40S ribosomal subunit nuclear assembly > assembly factor (ENP1) (2); Protein biosynthesis > ribosome biogenesis > small ribosomal subunit (SSU) > SSU processome > pre-40S ribosomal subunit nuclear assembly > assembly factor (UTP2/NOP14) (1); Protein biosynthesis > ribosome biogenesis > small ribosomal subunit (SSU) > SSU processome > pre-40S ribosomal subunit nuclear assembly > assembly factor (Sof1) (2); Protein biosynthesis > ribosome biogenesis > small ribosomal subunit (SSU) > SSU processome > pre-40S ribosomal subunit nuclear assembly > assembly factor (Rrp9/YAO1) (2); Protein biosynthesis > ribosome biogenesis > small ribosomal subunit (SSU) > SSU processome > pre-40S ribosomal subunit nuclear assembly > assembly factor (RRP5) (1)
